A KEGG organism pathway
Organism: Triplophysa rosa (Eukaryotes > Animals > Fishes > Cypriniformes)
Derived from the reference map by orthology, which does not show that the pathway is active here.

Interactions and regulation (reference wiring, genes placed by orthology)
* Key: -> activation, -| inhibition, => induced expression, =| repressed expression, --- binding, -+- dissociation, ..> indirect effect, -/- lost interaction, ... state change.
* tlr1 --- tlr2/tlr18
* tlr2/tlr18 -> rac1b/rac1a; the complex of myd88 + tollip + tirap
* rac1b/rac1a -> pik3cd group (pik3cd, pik3cb, pik3ca, pik3r2, pik3r3b, pik3r1, zgc:158659)
* pik3cd group -> akt2l group (akt2l, akt3b, akt3a, akt1, akt2, 130565792 [AKT]) (indirect effect)
* akt2l group -> nfkb1/rela (indirect effect)
* nfkb1/rela => tnfa; il1b; il6; zmp:0000001127 group (zmp:0000001127, il12a, il12b2, il12ba); cxcl8a group (cxcl8a, cxcl19, 130560077 [IL8], 130560091 [IL8])
* 130547693 [TLR6] --- tlr2/tlr18
* myd88 -> fadd; the complex of irak1 + irak4
* fadd -> casp22/130556426 [CASP8]
* the complex of irak1 + irak4 -> traf6
* traf6 -> map3k7; irf5
* map3k7 -> ikbkb; map2k6; map2k4b/map2k7/130561750 [MAP2K4] (phosphorylation)
* ikbkb phosphorylates nfkbiab/nfkbiaa
* nfkbiab/nfkbiaa -| nfkb1/rela
* map2k4b/map2k7/130561750 [MAP2K4] phosphorylates mapk8a/mapk10/mapk9
* mapk8a/mapk10/mapk9 phosphorylates fosaa group (fosaa, fosab, june, jun, si:ch211-153j24.3)
* fosaa group => tnfa; il1b; il6; zmp:0000001127 group; cxcl8a group
* map2k6 phosphorylates mapk12b group (mapk12b, mapk11, mapk12a, mapk14a, mapk13, mapk14b, zgc:171775)
* mapk12b group -> fosaa group
* irf5 => tnfa; il1b; il6; zmp:0000001127 group; cxcl8a group; ifnphi1/ifnphi3
* the complex of myd88 + tirap -> traf6
* tab1 --- tab2; map3k7
* the complex of ikbkb + chuk + ikbkg -> nfkb1
* tlr4bb/130558706 [TLR4]/130559437 [TLR4] -> myd88
* ripk1l -| traf6
* map3k8 -| nfkb1
* map3k8 phosphorylates map2k1/map2k2a/map2k2b
* map2k1/map2k2a/map2k2b phosphorylates mapk3/mapk1
* mapk3/mapk1 -> fosaa group
* tlr9 -> myd88
* myd88 -> irak1
* tlr3 -> ticam1
* ticam1 -> traf3; the complex of traf6 + ripk1l
* the complex of traf6 + ripk1l -> map3k7
* traf3 -> the complex of tbk1 + ikbke
* the complex of tbk1 + ikbke -> irf7; irf3 (phosphorylation)
* irf7 => ifnphi1/ifnphi3
* irf3 => cd40; 130568578 [CXCL11]/130568589 [CXCL11]/130568608 [CXCL11]; cxcl-c13b
* tlr7/tlr8b --- myd88
* irak4 --- traf6
* irak4 -> irak1 (phosphorylation)
* irak1 -> irf7 (phosphorylation)
* traf6 -> irf7 (phosphorylation)
* chuk phosphorylates irf7
* ifnphi1/ifnphi3 -> crfb2
* crfb2 -> jak1/130554381 [JAK1]; tyk2
* tyk2 -> the complex of irf9 + stat2 + stat1a/stat1b
* the complex of irf9 + stat2 + stat1a/stat1b => 130568578 [CXCL11]/130568589 [CXCL11]/130568608 [CXCL11]
* jak1/130554381 [JAK1] -> the complex of irf9 + stat2 + stat1a/stat1b
* stat1a/stat1b => cxcl-c13b

Genes
* pik3cd (130545256): phosphatidylinositol 4,5-bisphosphate 3-kinase catalytic subunit delta isoform [K00922; EC 2.7.1.153]
* zgc:158659 (130545271): phosphatidylinositol 4,5-bisphosphate 3-kinase catalytic subunit alpha isoform [K00922; EC 2.7.1.153]
* pik3cb (130564405): phosphatidylinositol 4,5-bisphosphate 3-kinase catalytic subunit beta isoform isoform X1 [K00922; EC 2.7.1.153]
* pik3ca (130570982): phosphatidylinositol 4,5-bisphosphate 3-kinase catalytic subunit alpha isoform [K00922; EC 2.7.1.153]
* ctsk (130558316): cathepsin K isoform X1 [K01371; EC 3.4.22.38]
* fadd (130562654): FAS-associated death domain protein [K02373]
* nfkb1 (130563373): nuclear factor NF-kappa-B p105 subunit [K02580]
* pik3r2 (130555087): phosphatidylinositol 3-kinase regulatory subunit beta [K02649]
* pik3r3b (130556269): phosphoinositide-3-kinase, regulatory subunit 3b (gamma) isoform X1 [K02649]
* pik3r1 (130566832): phosphatidylinositol 3-kinase regulatory subunit alpha [K02649]
* ripk1l (130554348): receptor-interacting serine/threonine-protein kinase 1 [K02861; EC 2.7.11.1]
* tnfa (130567093): tumor necrosis factor a (TNF superfamily, member 2) [K03156]
* cd40 (130545019): tumor necrosis factor receptor superfamily member 5 isoform X1 [K03160]
* traf3 (130560364): TNF receptor-associated factor 3 [K03174]
* traf6 (130561567): TNF receptor-associated factor 6 [K03175; EC 2.3.2.27]
* map2k1 (130562953): dual specificity mitogen-activated protein kinase kinase 1 [K04368; EC 2.7.12.2]
* map2k2a (130549161): dual specificity mitogen-activated protein kinase kinase 2a [K04369; EC 2.7.12.2]
* map2k2b (130553870): dual specificity mitogen-activated protein kinase kinase 2b [K04369; EC 2.7.12.2]
* mapk3 (130561543): mitogen-activated protein kinase 3 [K04371; EC 2.7.11.24]
* mapk1 (130564406): mitogen-activated protein kinase 1 [K04371; EC 2.7.11.24]
* fosaa (130560085): protein c-Fos [K04379]
* si:ch211-153j24.3 (130566284): protein c-Fos [K04379]
* fosab (130566285): v-fos FBJ murine osteosarcoma viral oncogene homolog Ab [K04379]
* rac1b (130561532): ras-related C3 botulinum toxin substrate 1b [K04392]
* rac1a (130569042): ras-related C3 botulinum toxin substrate 1 [K04392]
* 130556426: caspase-8-like isoform X1 [K04398; EC 3.4.22.61]
* casp22 (130563896): LOW QUALITY PROTEIN: caspase-22 [K04398; EC 3.4.22.61]
* tab1 (130550475): TAK1-binding protein 1 [K04403]
* tab2 (130565416): TAK1-binding protein 2 [K04404]
* map3k8 (130569227): mitogen-activated protein kinase kinase kinase 8 [K04415; EC 2.7.11.25]
* map3k7 (130565721): mitogen-activated protein kinase kinase kinase 7 [K04427; EC 2.7.11.25]
* 130561750: mitogen-activated protein kinase kinase 4 [K04430; EC 2.7.12.2]
* map2k4b (130569375): mitogen-activated protein kinase kinase 4 [K04430; EC 2.7.12.2]
* map2k7 (130552981): mitogen-activated protein kinase kinase 7 [K04431; EC 2.7.12.2]
* map2k6 (130569286): mitogen-activated protein kinase kinase 6 [K04433; EC 2.7.12.2]
* mapk8a (130558723): LOW QUALITY PROTEIN: mitogen-activated protein kinase 8 [K04440; EC 2.7.11.24]
* mapk10 (130569911): mitogen-activated protein kinase 10 isoform X1 [K04440; EC 2.7.11.24]
* mapk9 (130569997): mitogen-activated protein kinase 9 isoform X1 [K04440; EC 2.7.11.24]
* mapk12b (130547809): mitogen-activated protein kinase 12b isoform X1 [K04441; EC 2.7.11.24]
* mapk11 (130547810): mitogen-activated protein kinase 11 [K04441; EC 2.7.11.24]
* mapk12a (130563235): mitogen-activated protein kinase 12 [K04441; EC 2.7.11.24]
* mapk14a (130567647): mitogen-activated protein kinase 14A isoform X1 [K04441; EC 2.7.11.24]
* mapk13 (130567679): mitogen-activated protein kinase 13 isoform X1 [K04441; EC 2.7.11.24]
* mapk14b (130571729): mitogen-activated protein kinase 14B isoform X1 [K04441; EC 2.7.11.24]
* zgc:171775 (130571846): STKc_p38 domain-containing protein [K04441; EC 2.7.11.24]
* june (130545711): transcription factor AP-1 [K04448]
* jun (130565747): transcription factor AP-1 [K04448]
* akt2l (130546009): v-akt murine thymoma viral oncogene homolog 2, like [K04456; EC 2.7.11.1]
* akt3b (130553513): RAC-gamma serine/threonine-protein kinase [K04456; EC 2.7.11.1]
* akt3a (130559416): RAC-gamma serine/threonine-protein kinase [K04456; EC 2.7.11.1]
* akt1 (130560557): RAC-alpha serine/threonine-protein kinase [K04456; EC 2.7.11.1]
* akt2 (130562835): RAC-beta serine/threonine-protein kinase [K04456; EC 2.7.11.1]
* 130565792: RAC-alpha serine/threonine-protein kinase isoform X1 [K04456; EC 2.7.11.1]
* chuk (130559223): inhibitor of nuclear factor kappa-B kinase subunit alpha [K04467; EC 2.7.11.10]
* il1b (130545717): interleukin-1 beta [K04519]
* irf9 (130569657): interferon regulatory factor 9 [K04693]
* myd88 (130547294): myeloid differentiation primary response protein MyD88 [K04729]
* irak1 (130568587): interleukin-1 receptor-associated kinase 1 [K04730; EC 2.7.11.1]
* irak4 (130551555): interleukin-1 receptor-associated kinase 4 [K04733; EC 2.7.11.1]
* nfkbiab (130560191): nuclear factor of kappa light polypeptide gene enhancer in B-cells inhibitor, alpha b [K04734]
* nfkbiaa (130565919): nuclear factor of kappa light polypeptide gene enhancer in B-cells inhibitor, alpha a [K04734]
* rela (130550267): transcription factor p65 [K04735]
* crfb2 (130556194): cytokine receptor family member b2 [K05131]
* tlr1 (130549805): toll-like receptor 1 isoform X1 [K05398]
* bpifcl (130555897): lipopolysaccharide-binding protein [K05399]
* tlr3 (130553651): toll-like receptor 3 [K05401]
* tollip (130556564): toll-interacting protein [K05402]
* tirap (130562828): toll-interleukin 1 receptor (TIR) domain-containing adaptor protein [K05403]
* tlr7 (130556130): toll-like receptor 7 [K05404]
* il6 (130567230): interleukin-6 isoform X1 [K05405]
* zmp:0000001127 (130554909): interleukin 12A [K05406]
* il12a (130565029): interleukin-12 subunit alpha [K05406]
* tbk1 (130547659): serine/threonine-protein kinase TBK1 [K05410; EC 2.7.11.10]
* irf3 (130569629): interferon regulatory factor 3 [K05411]
* ifnphi1 (130561720): interferon phi 1 isoform X1 [K05414]
* ifnphi3 (130561905): interferon phi 3 [K05414]
* cxcl-c13b (130559543): C-X-C motif chemokine 9 [K05416]
* il12b2 (130563046): interleukin 12B [K05425]
* il12ba (130564021): interleukin 12Ba [K05425]
* ticam1 (130548959): toll-like receptor adapter molecule 1 [K05842]
* ikbkb (130567729): inhibitor of nuclear factor kappa-B kinase subunit beta [K07209; EC 2.7.11.10]
* ikbkg (130545480): inhibitor of nuclear factor kappa-B kinase subunit gamma [K07210]
* ikbke (130571570): inhibitor of nuclear factor kappa-B kinase subunit epsilon [K07211; EC 2.7.11.10]
* irf5 (130547817): interferon regulatory factor 5 [K09446]
* irf7 (130552090): interferon regulatory factor 7 [K09447]
* cxcl8a (130553589): permeability factor 2 [K10030]
* 130560077: interleukin 8 [K10030]
* 130560091: interleukin 8 [K10030]
* cxcl19 (130560101): C-X-C motif chemokine 19 [K10030]
* tlr2 (130552481): toll-like receptor 2 [K10159]
* tlr18 (130557525): toll-like receptor 18 [K10159]
* 130558706: toll-like receptor 4 isoform X1 [K10160]
* tlr4bb (130559273): LOW QUALITY PROTEIN: toll-like receptor 4b, duplicate b [K10160]
* 130559437: toll-like receptor 4 [K10160]
* tlr9 (130549593): toll-like receptor 9 [K10161]
* 130547693: toll-like receptor 1 isoform X1 [K10169]
* tlr8b (130546196): toll-like receptor 8b [K10170]
* 130554381: Janus kinase 1 [K11217; EC 2.7.10.2]
* jak1 (130557104): Janus kinase 1 [K11217; EC 2.7.10.2]
* tyk2 (130561232): non-receptor tyrosine-protein kinase TYK2 [K11219; EC 2.7.10.2]
* stat1a (130549106): signal transducer and activator of transcription 1 [K11220]
* stat1b (130555682): signal transducer and activator of transcription 1 [K11220]
* stat2 (130556375): signal transducer and activator of transcription 2 [K11221]
* 130568578: C-X-C motif chemokine 11 [K12672]
* 130568589: C-X-C motif chemokine 11 [K12672]
* 130568608: C-X-C motif chemokine 11 [K12672]

This pathway is Toll-like receptor signaling pathway - Triplophysa rosa.
KEGG pathway tros04620
Class: Organismal Systems > Immune system

Specific families of pattern recognition receptors are responsible for detecting microbial pathogens and generating innate immune responses. Toll-like receptors (TLRs) are membrane-bound receptors identified as homologs of Toll in Drosophila. Mammalian TLRs are expressed on innate immune cells, such as macrophages and dendritic cells, and respond to the membrane components of Gram-positive or Gram-negative bacteria. Pathogen recognition by TLRs provokes rapid activation of innate immunity by inducing production of proinflammatory cytokines and upregulation of costimulatory molecules. TLR signaling pathways are separated into two groups: a MyD88-dependent pathway that leads to the production of proinflammatory cytokines with quick activation of NF-{kappa}B and MAPK, and a MyD88-independent pathway associated with the induction of IFN-beta and IFN-inducible genes, and maturation of dendritic cells with slow activation of NF-{kappa}B and MAPK.
